Molybdopterin biosynthesis in Hypericibacter adhaerens R5959

Genome GCF_008728835.1 (Alphaproteobacteria); 12 of 12 orthologous groups present.

- ModA, ABC-type molybdate transport system, periplasmic component (COG0725): FRZ61_RS12595 (WP_225309231.1, 250 aa)
- ModB, ABC-type molybdate transport system, permease component (COG4149): FRZ61_RS12590 (WP_151118052.1, 232 aa)
- ModC, ABC-type molybdate transport system, ATPase component (COG4148): FRZ61_RS12585 (WP_151118051.1, 379 aa)
- MoaA, GTP 3',8-cyclase MoaA (COG2896; EC 4.1.99.22): FRZ61_RS17630 (WP_151118964.1, 331 aa)
  GTP + AH2 + S-adenosyl-L-methionine = (8S)-3',8-cyclo-7,8-dihydroguanosine 5'-triphosphate + 5'-deoxyadenosine + L-methionine + A + H(+)
- MoaC, Molybdenum cofactor biosynthesis enzyme MoaC (COG0315; EC 4.6.1.17): FRZ61_RS11185 (WP_151117560.1, 169 aa)
  (8S)-3',8-cyclo-7,8-dihydroguanosine 5'-triphosphate = cyclic pyranopterin phosphate + diphosphate
- MoaE, Molybdopterin synthase catalytic subunit MoaE (COG0314; EC 2.8.1.12): FRZ61_RS04820 (WP_151115311.1, 148 aa)
  2 [molybdopterin-synthase sulfur-carrier protein]-C-terminal-Gly-aminoethanethioate + cyclic pyranopterin phosphate + H2O = molybdopterin + 2 [molybdopterin-synthase sulfur-carrier protein]-C-terminal Gly-Gly + 2 H(+)
- MoaD, Molybdopterin synthase sulfur carrier subunit MoaD (COG1977; EC 2.8.1.12): FRZ61_RS04825 (WP_151115313.1, 83 aa), FRZ61_RS14550 (WP_151118416.1, 81 aa)
  2 [molybdopterin-synthase sulfur-carrier protein]-C-terminal-Gly-aminoethanethioate + cyclic pyranopterin phosphate + H2O = molybdopterin + 2 [molybdopterin-synthase sulfur-carrier protein]-C-terminal Gly-Gly + 2 H(+)
- MobA, Molybdopterin-guanine dinucleotide biosynthesis protein A (COG0746; EC 2.7.7.77): FRZ61_RS17590 (WP_151118957.1, 207 aa)
  Mo-molybdopterin + GTP + H(+) = Mo-molybdopterin guanine dinucleotide + diphosphate
- MobB, Molybdopterin-guanine dinucleotide biosynthesis adapter protein (COG1763): FRZ61_RS04860 (WP_151115327.1, 171 aa)
- ThiF, Molybdopterin biosynthesis adenylyltransferase (COG0476; EC 2.7.7.80): FRZ61_RS09315 (WP_151116865.1, 366 aa), FRZ61_RS18650 (WP_151119143.1, 449 aa), FRZ61_RS26225 (WP_151120586.1, 252 aa)
  [molybdopterin-synthase sulfur-carrier protein]-C-terminal Gly-Gly + ATP + H(+) = [molybdopterin-synthase sulfur-carrier protein]-C-terminal Gly-Gly-AMP + diphosphate
- MoeA, Molybdopterin Mo-transferase (COG0303; EC 2.10.1.1): FRZ61_RS03215 (WP_191909273.1, 414 aa), FRZ61_RS04855 (WP_151115325.1, 428 aa), FRZ61_RS11190 (WP_151117562.1, 403 aa), FRZ61_RS12200 (WP_151117979.1, 548 aa)
  adenylyl-molybdopterin + molybdate = Mo-molybdopterin + AMP + H(+)
- MoaB, Molybdopterin adenylyltransferase MoaB/MogA (COG0521; EC 2.7.7.75): FRZ61_RS04070 (WP_151115103.1, 181 aa)
  molybdopterin + ATP + H(+) = adenylyl-molybdopterin + diphosphate
